# RNA processing > organelle machinery > RNA modification > C-to-U RNA editing > PPR-type RNA editing factor activities > RNA editing factor (MEF14)

Organism: Quercus lobata
Source: MapMan bin assignment (PLAZA 5.0)

Genes assigned to this bin (1):
- LOC115976368 (uncharacterized LOC115976368)

Identifier: 16.11.3.3.4.12
Parent bin: RNA processing > organelle machinery > RNA modification > C-to-U RNA editing > PPR-type RNA editing factor activities
